Protein ubiquitination in Oryza barthii

Class: Protein modification. Proteins placed by automatic annotation (unreviewed entries).

Member: peptidylprolyl isomerase (EC 5.2.1.8). Genes: OBART03G07260 (A0A0D3FF33)
  [protein]-peptidylproline (omega=180) = [protein]-peptidylproline (omega=0) [RHEA:16237]
Other members. Genes: OBART01G01440 (A0A0D3EJ23), OBART01G01460 (A0A0D3EJ25), OBART01G01500 (A0A0D3EJ29), OBART01G01620 (A0A0D3EJ41), OBART01G03120 (A0A0D3EJK5), OBART01G04960 (A0A0D3EK88), OBART01G07210 (A0A0D3EL21), OBART01G08790 (A0A0D3ELK4), OBART01G12940 (A0A0D3EN07), OBART01G32190 (A0A0D3EUF2), OBART01G33140 (A0A0D3EUS2), OBART01G35590 (A0A0D3EVP0), OBART01G36000 (A0A0D3EVT9), OBART01G36040 (A0A0D3EVU4), OBART01G38380 (A0A0D3EWN7), OBART01G39600 (A0A0D3EX36), OBART01G40700 (A0A0D3EXG3), OBART01G45900 (A0A0D3EZD3), OBART02G00170 (A0A0D3EZG6), OBART02G02290 (A0A0D3F068), OBART02G03920 (A0A0D3F0R3), OBART02G08880 (A0A0D3F2I4), OBART02G09260 (A0A0D3F2N0), OBART02G09880 (A0A0D3F2U8), OBART02G13060 (A0A0D3F3W9), OBART02G16970 (A0A0D3F596), OBART02G17030 (A0A0D3F5A2), OBART02G19610 (A0A0D3F644), OBART02G20000 (A0A0D3F681), OBART02G21130 (A0A0D3F6L5), OBART02G21410 (A0A0D3F6Q0), OBART02G22640 (A0A0D3F741), OBART02G25480 (A0A0D3F830), OBART02G27080 (A0A0D3F8M5), OBART02G28580 (A0A0D3F956), OBART02G28650 (A0A0D3F963), OBART02G29500 (A0A0D3F9G5), OBART02G30960 (A0A0D3F9Z5), OBART02G31170 (A0A0D3FA18), OBART02G31350 (A0A0D3FA39), OBART02G31840 (A0A0D3FA89), OBART02G32920 (A0A0D3FAM1), OBART02G37540 (A0A0D3FC64), OBART02G37750 (A0A0D3FC89), OBART03G00180 (A0A0D3FCL7), OBART03G00510 (A0A0D3FCQ5), OBART03G07550 (A0A0D3FF69), OBART03G07640 (A0A0D3FF78), OBART03G08820 (A0A0D3FFL4), OBART03G12340 (A0A0D3FGU4), OBART03G13750 (A0A0D3FHA2), OBART03G17230 (A0A0D3FIF2), OBART03G17680 (A0A0D3FIL2), OBART03G21880 (A0A0D3FJZ1), OBART03G21920 (A0A0D3FJZ5), OBART03G22140 (A0A0D3FK26), OBART03G25840 (A0A0D3FL80), OBART03G27240 (A0A0D3FLN6), OBART03G27660 (A0A0D3FLU4), OBART03G27800 (A0A0D3FLV9), OBART03G28160 (A0A0D3FM01), OBART03G29470 (A0A0D3FMD9), OBART03G32430 (A0A0D3FNF3), OBART03G33510 (A0A0D3FNU4), OBART03G35410 (A0A0D3FPI2), OBART03G35510 (A0A0D3FPJ3), OBART04G06040 (A0A0D3FTN5), OBART04G06500 (A0A0D3FTT5), OBART04G08360 (A0A0D3FUG5), OBART04G09590 (A0A0D3FUV2), OBART04G12240 (A0A0D3FVQ9), OBART04G13370 (A0A0D3FW43), OBART04G16080 (A0A0D3FX22), OBART04G16910 (A0A0D3FXB8), OBART04G20830 (A0A0D3FYN3), OBART04G22730 (A0A0D3FZB2), OBART04G23090 (A0A0D3FZF3), OBART04G23420 (A0A0D3FZI8), OBART04G23500 (A0A0D3FZJ6), OBART04G25090 (A0A0D3G041), OBART04G29350 (A0A0D3G1L9), OBART04G30330 (A0A0D3G1Y8), OBART04G30690 (A0A0D3G230), OBART05G00150 (A0A0D3G277), OBART05G00350 (A0A0D3G2A0), OBART05G03690 (A0A0D3G3C8), OBART05G08320 (A0A0D3G4V7), OBART05G13290 (A0A0D3G6L0), OBART05G13310 (A0A0D3G6L2), OBART05G15270 (A0A0D3G790), OBART05G19860 (A0A0D3G8T9), OBART05G20180 (A0A0D3G8Y2), OBART05G23120 (A0A0D3G9X1), OBART06G00100 (A0A0D3GBR7), OBART06G01300 (A0A0D3GC55), OBART06G01700 (A0A0D3GCA7), OBART06G02570 (A0A0D3GCL2), OBART06G03920 (A0A0D3GD29), OBART06G04200 (A0A0D3GD62), OBART06G05470 (A0A0D3GDK6), OBART06G07800 (A0A0D3GED4), OBART06G08790 (A0A0D3GEP2), OBART06G09400 (A0A0D3GEW0), OBART06G10430 (A0A0D3GF79), OBART06G10630 (A0A0D3GFA2), OBART06G12350 (A0A0D3GFU2), OBART06G15100 (A0A0D3GGQ2), OBART06G19160 (A0A0D3GI26), OBART06G28030 (A0A0D3GL18), OBART07G01660 (A0A0D3GLU0), OBART07G02820 (A0A0D3GM77), OBART07G02830 (A0A0D3GM78), OBART07G02850 (A0A0D3GM80), OBART07G09430 (A0A0D3GPC6), OBART07G11270 (A0A0D3GPZ3), OBART07G11290 (A0A0D3GPZ5), OBART07G17830 (A0A0D3GS51), OBART07G20190 (A0A0D3GSV7), OBART07G20450 (A0A0D3GSY4), OBART07G22800 (A0A0D3GTS5), OBART07G22810 (A0A0D3GTS6), OBART07G23690 (A0A0D3GU21), OBART07G25170 (A0A0D3GUJ6), OBART07G25710 (A0A0D3GUR6), OBART07G26250 (A0A0D3GUX9), OBART07G27270 (A0A0D3GVA9), OBART08G00780 (A0A0D3GVN4), OBART08G00990 (A0A0D3GVQ5), OBART08G01950 (A0A0D3GW14), OBART08G02460 (A0A0D3GW73), OBART08G03820 (A0A0D3GWM5), OBART08G10020 (A0A0D3GYS1), OBART08G10490 (A0A0D3GYX8), OBART08G12830 (A0A0D3GZM8), OBART08G18320 (A0A0D3H1F7), OBART08G23170 (A0A0D3H323), OBART08G23870 (A0A0D3H3A6), OBART09G02310 (A0A0D3H466), OBART09G02850 (A0A0D3H4D8), OBART09G03130 (A0A0D3H4G6), OBART09G03140 (A0A0D3H4G7), OBART09G03160 (A0A0D3H4G9), OBART09G03180 (A0A0D3H4H1), OBART09G03200 (A0A0D3H4H3), OBART09G03450 (A0A0D3H4K1), OBART09G08630 (A0A0D3H6B8), OBART09G08720 (A0A0D3H6C8), OBART09G10110 (A0A0D3H6T4), OBART09G10520 (A0A0D3H6Y1), OBART09G13410 (A0A0D3H7W5), OBART09G13430 (A0A0D3H7W7), OBART09G18020 (A0A0D3H9H1), OBART09G20220 (A0A0D3HA92), OBART10G01010 (A0A0D3HAP6), OBART10G11220 (A0A0D3HE20), OBART10G12640 (A0A0D3HEH8), OBART10G17720 (A0A0D3HGB6), OBART10G17750 (A0A0D3HGB9), OBART10G17770 (A0A0D3HGC1), OBART10G17990 (A0A0D3HGF9), OBART10G18560 (A0A0D3HGM1), OBART10G18890 (A0A0D3HGQ7), OBART11G00390 (A0A0D3HH76), OBART11G00940 (A0A0D3HHE9), OBART11G01180 (A0A0D3HHI2), OBART11G12680 (A0A0D3HLJ8), OBART11G16590 (A0A0D3HMW6), OBART11G23070 (A0A0D3HQ13), OBART11G23520 (A0A0D3HQ74), OBART12G00200 (A0A0D3HQF6), OBART12G00690 (A0A0D3HQM3), OBART12G00910 (A0A0D3HQP7), OBART12G00920 (A0A0D3HQP8), OBART12G05020 (A0A0D3HS50), OBART12G08470 (A0A0D3HT95), OBART12G08480 (A0A0D3HT96), OBART12G09520 (A0A0D3HTM3), OBART12G10330 (A0A0D3HTX2), OBART12G10450 (A0A0D3HTZ1), OBART12G10460 (A0A0D3HTZ2), OBART12G16300 (A0A0D3HVV7), OBART12G17120 (A0A0D3HW57), OBART12G17810 (A0A0D3HWD7), OBART12G18670 (A0A0D3HWP1), OBART12G19960 (A0A0D3HX52)
